Glycolysis / Gluconeogenesis - Filifactor alocis
KEGG pathway faa00010
Organism: Filifactor alocis (Prokaryotes > Bacteria > Clostridia > Filifactor)
Genes are placed on KEGG's reference pathway by orthology. The organism may not use every step.
Class: Metabolism > Carbohydrate metabolism

Glycolysis is the process of converting glucose into pyruvate and generating small amounts of ATP (energy) and NADH (reducing power). It is a central pathway that produces important precursor metabolites: six-carbon compounds of glucose-6P and fructose-6P and three-carbon compounds of glycerone-P, glyceraldehyde-3P, glycerate-3P, phosphoenolpyruvate, and pyruvate. Acetyl-CoA, another important precursor metabolite, is produced by oxidative decarboxylation of pyruvate. When the enzyme genes of this pathway are examined in completely sequenced genomes, the reaction steps of three-carbon compounds from glycerone-P to pyruvate form a conserved core module, which is found in almost all organisms and which sometimes contains operon structures in bacterial genomes. Gluconeogenesis is a synthesis pathway of glucose from noncarbohydrate precursors. It is essentially a reversal of glycolysis with minor variations of alternative paths.

[Gluconeogenesis, oxaloacetate => fructose-6P (module M00003, complete in this genome)]
(1) Oxaloacetate => Phosphoenolpyruvate. ATP + Oxaloacetate <=> ADP + Phosphoenolpyruvate + CO2 (R00341, EC 4.1.1.49). Catalysed by phosphoenolpyruvate carboxykinase (ATP): HMPREF0389_01410.
(2) Phosphoenolpyruvate <=> 2-Phospho-D-glycerate. 2-Phospho-D-glycerate <=> Phosphoenolpyruvate + H2O (R00658, EC 4.2.1.11). Catalysed by enolase 1/2/3: eno (HMPREF0389_00564).
(3) 2-Phospho-D-glycerate <=> 3-Phospho-D-glycerate (R01518, EC 5.4.2.11). Catalysed by 2,3-bisphosphoglycerate-dependent phosphoglycerate mutase: HMPREF0389_01582.
(4) 3-Phospho-D-glycerate <=> 3-Phospho-D-glyceroyl phosphate. ATP + 3-Phospho-D-glycerate <=> ADP + 3-Phospho-D-glyceroyl phosphate (R01512, EC 2.7.2.3). Catalysed by phosphoglycerate kinase: pgk (HMPREF0389_00566).
(5) 3-Phospho-D-glyceroyl phosphate <=> D-Glyceraldehyde 3-phosphate. D-Glyceraldehyde 3-phosphate + Orthophosphate + NAD+ <=> 3-Phospho-D-glyceroyl phosphate + NADH + H+ (R01061, EC 1.2.1.12). Catalysed by glyceraldehyde 3-phosphate dehydrogenase (phosphorylating): gap (HMPREF0389_00567).
(6) D-Glyceraldehyde 3-phosphate <=> Glycerone phosphate (R01015, EC 5.3.1.1). Catalysed by triosephosphate isomerase (TIM): tpiA (HMPREF0389_00565).
(7) Glycerone phosphate + D-Glyceraldehyde 3-phosphate <=> D-Fructose 1,6-bisphosphate. D-Fructose 1,6-bisphosphate <=> Glycerone phosphate + D-Glyceraldehyde 3-phosphate (R01068, EC 4.1.2.13). Catalysed by fructose-bisphosphate aldolase, class I: HMPREF0389_00042.
(8) D-Fructose 1,6-bisphosphate => D-Fructose 6-phosphate. D-Fructose 1,6-bisphosphate + H2O <=> D-Fructose 6-phosphate + Orthophosphate (R00762, EC 3.1.3.11). Catalysed by fructose-1,6-bisphosphatase II: glpX (HMPREF0389_01583).

[Glycolysis (Embden-Meyerhof pathway), glucose => pyruvate (module M00001, partly present)]
(1) alpha-D-Glucose => alpha-D-Glucose 6-phosphate. Reaction R01786 or R02189 or R09085. No gene is listed for this step.
(2) alpha-D-Glucose 6-phosphate <=> D-Fructose 6-phosphate. Reaction R13199. No gene is listed for this step.
(3) D-Fructose 6-phosphate => D-Fructose 1,6-bisphosphate. ATP + D-Fructose 6-phosphate <=> ADP + D-Fructose 1,6-bisphosphate (R00756, EC 2.7.1.11). Catalysed by 6-phosphofructokinase 1: pfkA (HMPREF0389_00386).
(4) D-Fructose 1,6-bisphosphate <=> Glycerone phosphate + D-Glyceraldehyde 3-phosphate. Reaction R01068 (HMPREF0389_00042), as in step 7 of module M00003.
(5) Glycerone phosphate <=> D-Glyceraldehyde 3-phosphate. Reaction R01015 (tpiA), as in step 6 of module M00003.
(6) D-Glyceraldehyde 3-phosphate <=> 3-Phospho-D-glyceroyl phosphate. Reaction R01061 (gap), as in step 5 of module M00003.
(7) 3-Phospho-D-glyceroyl phosphate <=> 3-Phospho-D-glycerate. Reaction R01512 (pgk), as in step 4 of module M00003.
(8) 3-Phospho-D-glycerate <=> 2-Phospho-D-glycerate. Reaction R01518 (HMPREF0389_01582), as in step 3 of module M00003.
(9) 2-Phospho-D-glycerate <=> Phosphoenolpyruvate. Reaction R00658 (eno), as in step 2 of module M00003.
(10) Phosphoenolpyruvate => Pyruvate. ATP + Pyruvate <=> ADP + Phosphoenolpyruvate (R00200, EC 2.7.1.40). Catalysed by pyruvate kinase: pyk (HMPREF0389_00387).

[Further reactions]
Pyruvate <=> Acetyl-CoA. 2 Reduced ferredoxin + Acetyl-CoA + CO2 + 2 H+ <=> 2 Oxidized ferredoxin + Pyruvate + CoA (R01196, EC 1.2.7.1). Catalysed by pyruvate-ferredoxin/flavodoxin oxidoreductase: nifJ (HMPREF0389_01687).
Pyruvate <=> Phosphoenolpyruvate. ATP + Pyruvate + H2O <=> AMP + Phosphoenolpyruvate + Orthophosphate (R00199, EC 2.7.9.2). Catalysed by pyruvate, water dikinase: HMPREF0389_00002.
Pyruvate <=> Phosphoenolpyruvate. ATP + Pyruvate + Orthophosphate <=> AMP + Phosphoenolpyruvate + Diphosphate (R00206, EC 2.7.9.1). Catalysed by pyruvate, orthophosphate dikinase: ppdK (HMPREF0389_00680).
Acetyl-CoA => Acetate. ATP + Acetate + CoA <=> ADP + Acetyl-CoA + Orthophosphate (R00229, EC 6.2.1.13). Catalysed by acetate---CoA ligase (ADP-forming) subunit alpha: HMPREF0389_00226.
Acetaldehyde <=> Acetate. Acetaldehyde + NAD+ + H2O <=> Acetate + NADH + H+ (R00710, EC 1.2.1.3). Catalysed by aldehyde dehydrogenase (NAD+): HMPREF0389_01027.
D-Glucose 1-phosphate <=> alpha-D-Glucose 6-phosphate (R00959, EC 5.4.2.2). Catalysed by phosphoglucomutase: HMPREF0389_00891.

[Compounds on the reference map, across all species]
Pyruvate; Acetyl-CoA; D-Glucose; Acetate; Oxaloacetate; Thiamin diphosphate; Phosphoenolpyruvate; Acetaldehyde; D-Fructose 6-phosphate; D-Glucose 1-phosphate; Glycerone phosphate; D-Glyceraldehyde 3-phosphate; (S)-Lactate; 3-Phospho-D-glycerate; beta-D-Glucose; 3-Phospho-D-glyceroyl phosphate; alpha-D-Glucose; D-Fructose 1,6-bisphosphate; Ethanol; 2-Phospho-D-glycerate; alpha-D-Glucose 6-phosphate; 2,3-Bisphospho-D-glycerate; beta-D-Glucose 6-phosphate; Salicin; 2-(alpha-Hydroxyethyl)thiamine diphosphate; Arbutin; Arbutin 6-phosphate; Salicin 6-phosphate; Enzyme N6-(lipoyl)lysine; Enzyme N6-(dihydrolipoyl)lysine; [Dihydrolipoyllysine-residue acetyltransferase] S-acetyldihydrolipoyllysine

[Modules complete in this genome]
Glycolysis, core module involving three-carbon compounds (M00002)
Gluconeogenesis, oxaloacetate => fructose-6P (M00003)
Pyruvate oxidation, pyruvate => acetyl-CoA (M00307)

[Related pathways]
Citrate cycle (TCA cycle); Pentose phosphate pathway; Pyruvate metabolism; Propanoate metabolism; Carbon fixation by Calvin cycle
